RNASE3
Organism: Callithrix jacchus

Receptors in cell-cell communication lists:
TLR2: listed by ConnectomeDB2025; inferred from the human pair; PMID 18195069